MapMan bin: Protein modification > acetylation
Species: Citrus clementina
Database: MapMan bin assignment (PLAZA 5.0)
Identifier: 18.2
Parent bin: Protein modification
Child terms with annotated genes: Protein modification > acetylation > NatA N-terminal acetylase complex (2); Protein modification > acetylation > NatB N-terminal acetylase complex (2); Protein modification > acetylation > NatC N-terminal acetylase complex (2); Protein modification > acetylation > N-terminal acetylase (NatD) (1); Protein modification > acetylation > N-terminal acetylase (NatE) (1); Protein modification > acetylation > N-terminal acetylase (NAA70) (2); Protein modification > acetylation > N-terminal acetylase (NAA60) (1)

Protein modification > acetylation > NatA N-terminal acetylase complex (2):
- LOC18045402 (N-terminal acetyltransferase A complex catalytic subunit NAA10)
- LOC18036777 (N-terminal acetyltransferase A complex auxiliary subunit NAA15)

Protein modification > acetylation > NatB N-terminal acetylase complex (2):
LOC18033941, LOC18046881

Protein modification > acetylation > NatC N-terminal acetylase complex (2):
- LOC18055829 (N-alpha-acetyltransferase 35, NatC auxiliary subunit)
- LOC18051938 (N-alpha-acetyltransferase MAK3)

Protein modification > acetylation > N-terminal acetylase (NatD) (1):
LOC18036997

Protein modification > acetylation > N-terminal acetylase (NatE) (1):
- LOC18054039 (N-alpha-acetyltransferase 50)

Protein modification > acetylation > N-terminal acetylase (NAA70) (2):
Ciclev10024578m.g LOC18045710

Protein modification > acetylation > N-terminal acetylase (NAA60) (1):
- LOC18048870 (histone acetyltransferase MCC1)
